# Vesicle trafficking > ER export trafficking > vesicle tethering > TRAPP-I tethering complex > component TRAPPC3/BET3

Organism: Gossypium hirsutum
Source: MapMan bin assignment (PLAZA 5.0)

Genes assigned to this bin (2):
- Gohir.A09G118400
- Gohir.D09G115300

Identifier: 22.1.3.1.3
Parent bin: Vesicle trafficking > ER export trafficking > vesicle tethering > TRAPP-I tethering complex
